Organism: Achromobacter pulmonis. Proteins placed by automatic annotation (unreviewed entries).

Sub-pathway: L-cysteine from L-serine
Step 2 of 2: cysteine synthase (EC 2.5.1.47). Genes: C1I89_23660 (A0A2N8KEC6), cysM (LMG26788_02215, A0A6S7DLQ7)
  O-acetyl-L-serine + hydrogen sulfide = L-cysteine + acetate [RHEA:14829]

Pathway: L-cysteine biosynthesis (amino-acid biosynthesis) in Achromobacter pulmonis.
